# Nucleotide excision repair - Mycobacterium simiae
KEGG pathway msim03420
Organism: Mycobacterium simiae (Prokaryotes > Bacteria > Actinomycetota > Mycobacterium)
Projected from a reference pathway through KEGG orthologs, so not all of it need apply to this organism.
Class: Genetic Information Processing > Replication and repair

## Genes
* mfd (MSIM_36720): transcription-repair-coupling factor [K03723; EC 5.6.2.4]
* uvrA (MSIM_00490): UvrABC system protein A [K03701]
* uvrB (MSIM_00560): UvrABC system protein B [K03702]
* uvrC (MSIM_02500): UvrABC system protein C [K03703]
* uvrD2 (MSIM_12070): ATP-dependent DNA helicase UvrD2 [K03657; EC 5.6.2.4]
* MSIM_12110: ATP-dependent DNA helicase [K03657; EC 5.6.2.4]
* uvrD1 (MSIM_34690): ATP-dependent DNA helicase UvrD1 [K03657; EC 5.6.2.4]
* MSIM_00680: DNA polymerase I [K02335; EC 2.7.7.7]
* ligA (MSIM_08450): DNA ligase A [K01972; EC 6.5.1.2]
* MSIM_32790: helicase [K10843; EC 5.6.2.4]
